Protoporphyrin-IX biosynthesis in Corynebacterium otitidis ATCC 51513

Class: Porphyrin-containing compound metabolism. Proteins placed by automatic annotation (unreviewed entries).

Sub-pathway: 5-aminolevulinate from L-glutamyl-tRNA(Glu)
Step 1 of 2: glutamyl-tRNA reductase (EC 1.2.1.70). Genes: hemA (HMPREF9719_01613, I7IXV7)
  (S)-4-amino-5-oxopentanoate + tRNA(Glu) + NADP(+) = L-glutamyl-tRNA(Glu) + NADPH + H(+) [RHEA:12344]
Step 2 of 2: glutamate-1-semialdehyde 2,1-aminomutase (EC 5.4.3.8). Genes: hemL (HMPREF9719_01603, I7JWU1)
  (S)-4-amino-5-oxopentanoate = 5-aminolevulinate [RHEA:14265]

Sub-pathway: coproporphyrinogen-III from 5-aminolevulinate
Step 1 of 4: porphobilinogen synthase (EC 4.2.1.24). Genes: HMPREF9719_01609 (I7L9V5)
  2 5-aminolevulinate = porphobilinogen + 2 H2O + H(+) [RHEA:24064]
Step 4 of 4: uroporphyrinogen decarboxylase (EC 4.1.1.37). Genes: hemE (HMPREF9719_01605, I7LCN3)
  uroporphyrinogen III + 4 H(+) = coproporphyrinogen III + 4 CO2 [RHEA:19865]
